Clusters of the STRING functional association network
Organism: Nicotiana tabacum

Mixed, incl. Methenyltetrahydrofolate cyclohydrolase activity, and APO domain: LOC107762481, LOC107768009, LOC107771570, LOC107775810, LOC107778587, LOC107784261, LOC107793382, LOC107796574, LOC107796930, LOC107803441, LOC107805337, LOC107811860, LOC107814801, LOC107815782, LOC107820173, LOC107824575, LOC107825424
APO domain, and Plant mutator transposase zinc finger: LOC107768009, LOC107796574, LOC107796930, LOC107803441, LOC107805337, LOC107815782, LOC107824575
Mixed, incl. Methenyltetrahydrofolate cyclohydrolase activity, and Protein MAINTENANCE OF MERISTEMS-like: LOC107771570, LOC107775810, LOC107784261, LOC107793382, LOC107811860, LOC107814801, LOC107820173
Mixed, incl. APO RNA-binding, and Methenyltetrahydrofolate cyclohydrolase activity: LOC107761610, LOC107770341, LOC107780294, LOC107803652, LOC107804521, LOC107826734, LOC107826937
Mixed, incl. Protein MAINTENANCE OF MERISTEMS-like, and Response to insect: LOC107761252, LOC107762069, LOC107762589, LOC107765867, LOC107765766, LOC107766152, LOC107770082, LOC107779124, LOC107779925, LOC107781326, LOC107784765, LOC107787027, LOC107787205, LOC107787162, LOC107790678, LOC107790901, LOC107791060, LOC107793443, LOC107800707, LOC107801406, LOC107802396, LOC107804484, LOC107806380, LOC107806514, LOC107808385, LOC107809775, LOC107812939, LOC107814420, LOC107814890, LOC107816916, LOC107822469, LOC107825383, LOC107825895, LOC107831778
Mixed, incl. Protein MAINTENANCE OF MERISTEMS-like, and Recognition of pollen: LOC107762069, LOC107765867, LOC107765766, LOC107766152, LOC107770082, LOC107779124, LOC107779925, LOC107781326, LOC107784765, LOC107787205, LOC107787162, LOC107790678, LOC107791060, LOC107793443, LOC107800707, LOC107801406, LOC107802396, LOC107806514, LOC107809775, LOC107814420, LOC107814890, LOC107816916, LOC107822469, LOC107825383, LOC107825895
Mixed, incl. Protein MAINTENANCE OF MERISTEMS-like, and Recognition of pollen: LOC107762069, LOC107765867, LOC107766152, LOC107770082, LOC107779124, LOC107781326, LOC107787205, LOC107787162, LOC107790678, LOC107793443, LOC107800707, LOC107801406, LOC107802396, LOC107806514, LOC107809775, LOC107814420, LOC107814890, LOC107822469, LOC107825383, LOC107825895
Mixed, incl. Protein PELPK2, and Plant mobile domain: LOC107762069, LOC107765867, LOC107779124, LOC107781326, LOC107790678, LOC107800707, LOC107801406, LOC107802396, LOC107806514, LOC107809775, LOC107814890, LOC107822469, LOC107825895
Mixed, incl. Protein PELPK2, and Wall-associated receptor kinase, galacturonan-binding domain: LOC107762069, LOC107790678, LOC107800707, LOC107801406, LOC107802396, LOC107806514, LOC107809775, LOC107814890
AMP dimethylallyltransferase activity, and GTPase HflX: LOC107764109, LOC107771041, LOC107776456, LOC107781880, LOC107781850, LOC107782984, LOC107795022, LOC107795146, LOC107805874, LOC107808233, LOC107810491, LOC107816040, LOC107816369, LOC107816830, LOC107818758, LOC107819295, LOC107820638, LOC107821104, LOC107824703, LOC107826909
Mixed, incl. Protein SOSEKI, and Response to insect: LOC107762589, LOC107790901, LOC107804484, LOC107806380, LOC107812939, LOC107831778
GTPase HflX, N-terminal, and IPP transferase: LOC107771041, LOC107776456, LOC107795146, LOC107805874, LOC107816369, LOC107816830, LOC107818758, LOC107819295, LOC107821104, LOC107824703, LOC107826909
Magnesium transporter MRS2-like, and Plant non-specific lipid-transfer protein/Par allergen: LOC107776702, LOC107791732, LOC107803500, LOC107815778, LOC107822618
GTPase HflX, N-terminal, and IPP transferase: LOC107776456, LOC107795146, LOC107818758, LOC107819295, LOC107824703
Mixed, incl. KSRP (KHSRP) binds and destabilizes mRNA, and CASP-like protein 5: LOC107761486, LOC107761584, LOC107763912, LOC107764224, LOC107764917, LOC107764953, LOC107765953, LOC107766723, LOC107767706, LOC107768930, LOC107770248, LOC107773724, LOC107774958, LOC107775408, LOC107775406, LOC107776817, LOC107777277, LOC107778451, LOC107779467, LOC107779595, LOC107779670, LOC107780453, LOC107781333, LOC107781776, LOC107784187, LOC107785551, LOC107785775, LOC107786709, LOC107786841, LOC107789809, LOC107790398, LOC107790498, LOC107791755, LOC107794392, LOC107794509, LOC107795537, LOC107799786, LOC107800018, LOC107800685, LOC107803399, LOC107804188, LOC107805806, LOC107806397, LOC107807037, LOC107808691, LOC107810846, LOC107811351, LOC107813659, LOC107816568, LOC107822655, LOC107829722
Mixed, incl. CASP-like protein 5, and DHHC palmitoyltransferase: LOC107761584, LOC107763912, LOC107764224, LOC107764917, LOC107764953, LOC107770248, LOC107773724, LOC107774958, LOC107776817, LOC107777277, LOC107778451, LOC107779467, LOC107779595, LOC107779670, LOC107780453, LOC107781333, LOC107781776, LOC107784187, LOC107786709, LOC107786841, LOC107789809, LOC107790398, LOC107790498, LOC107791755, LOC107794509, LOC107795537, LOC107799786, LOC107800018, LOC107803399, LOC107805806, LOC107806397, LOC107807037, LOC107811351, LOC107813659, LOC107816568, LOC107822655, LOC107829722
Mostly uncharacterized, incl. E3 ubiquitin-protein ligase SIS3, and Putative alpha 1,4-glycosyltransferase, plant: LOC107761584, LOC107764224, LOC107764917, LOC107764953, LOC107770248, LOC107776817, LOC107777277, LOC107779670, LOC107780453, LOC107781776, LOC107784187, LOC107786709, LOC107789809, LOC107795537, LOC107799786, LOC107800018, LOC107803399, LOC107805806, LOC107806397, LOC107807037, LOC107813659, LOC107816568, LOC107822655
Mixed, incl. E3 ubiquitin-protein ligase SIS3, and Putative alpha 1,4-glycosyltransferase, plant: LOC107764224, LOC107764917, LOC107764953, LOC107770248, LOC107776817, LOC107777277, LOC107779670, LOC107781776, LOC107786709, LOC107789809, LOC107795537, LOC107803399, LOC107805806, LOC107806397, LOC107807037, LOC107816568, LOC107822655
Mixed, incl. Putative alpha 1,4-glycosyltransferase, plant, and Pentatricopeptide repeat-containing protein At5g66631-like: LOC107764224, LOC107776817, LOC107777277, LOC107779670, LOC107781776, LOC107786709, LOC107789809, LOC107795537, LOC107803399, LOC107805806, LOC107807037, LOC107816568
Mixed, incl. Putative alpha 1,4-glycosyltransferase, plant, and Pentatricopeptide repeat-containing protein At5g66631-like: LOC107764224, LOC107776817, LOC107777277, LOC107781776, LOC107786709, LOC107816568
Mixed, incl. UDP-L-arabinose metabolic process, and Megasporocyte nucleus: LOC107761584, LOC107780453, LOC107784187, LOC107799786, LOC107800018, LOC107813659
Mixed, incl. CASP-like protein 5, and Seed maturation protein: LOC107763912, LOC107773724, LOC107774958, LOC107778451, LOC107779467, LOC107779595, LOC107781333, LOC107786841, LOC107790398, LOC107790498, LOC107791755, LOC107794509, LOC107811351, LOC107829722
Mixed, incl. Seed maturation protein, and Uncharacterized protein At4g06598-like: LOC107763912, LOC107778451, LOC107786841, LOC107790398, LOC107790498, LOC107791755, LOC107811351, LOC107829722
CASP-like protein 5, and Casparian strip membrane protein: LOC107774958, LOC107779467, LOC107779595, LOC107781333, LOC107794509
Mixed, incl. CRM domain-containing protein At3g25440-like, and Ribonuclease CAF1: LOC107761486, LOC107765953, LOC107766723, LOC107767706, LOC107768930, LOC107775408, LOC107775406, LOC107785551, LOC107785775, LOC107794392, LOC107800685, LOC107804188, LOC107808691, LOC107810846
CRM domain-containing protein At3g25440-like, and Ribonuclease CAF1: LOC107765953, LOC107767706, LOC107768930, LOC107775408, LOC107775406, LOC107794392, LOC107804188, LOC107810846
GTP-binding GTPase N-terminal, and IPP transferase: LOC107771041, LOC107816369, LOC107816830, LOC107821104, LOC107826909
Mixed, incl. LMBR1-like membrane protein, and Cytochrome c oxidase, subunit VIb: LOC107763051, LOC107768213, LOC107769447, LOC107774622, LOC107782874, LOC107783785, LOC107786851, LOC107791319, LOC107808879, LOC107812859, LOC107817148, LOC107818312, LOC107819757, LOC107826675, LOC107828991, LOC107830034, LOC107832464
LMBR1-like membrane protein, and Cytochrome c oxidase, subunit VIb: LOC107769447, LOC107782874, LOC107783785, LOC107786851, LOC107808879, LOC107812859, LOC107817148, LOC107818312, LOC107826675, LOC107830034, LOC107832464
Cytochrome c oxidase, subunit VIb: LOC107769447, LOC107783785, LOC107786851, LOC107817148, LOC107826675
Atos-like, C-terminal, and LMBR1-like membrane protein: LOC107768213, LOC107774622, LOC107791319, LOC107819757, LOC107828991
Mostly uncharacterized, incl. DNA replication-independent chromatin assembly, and Protein of unknown function (DUF3685): LOC107759167, LOC107759885, LOC107760277, LOC107760287, LOC107761091, LOC107761396, LOC107765529, LOC107766651, LOC107769896, LOC107769916, LOC107777328, LOC107777965, LOC107779359, LOC107779880, LOC107781472, LOC107782844, LOC107783651, LOC107786228, LOC107787647, LOC107791053, LOC107792328, LOC107794157, LOC107794315, LOC107794857, LOC107795232, LOC107795241, LOC107795288, LOC107796051, LOC107796010, LOC107796096, LOC107796401, LOC107797586, LOC107798586, LOC107804457, LOC107806827, LOC107812270, LOC107812709, LOC107815875, LOC107815964, LOC107817010, LOC107816982, LOC107817113, LOC107817823, LOC107818485, LOC107819949, LOC107820359, LOC107822718, LOC107822878, LOC107823406, LOC107826929, LOC107827380, LOC107828060, LOC107828805, LOC107829167, LOC107829543, LOC107829794, LOC107830495
Mostly uncharacterized, incl. DNA replication-independent chromatin assembly, and Protein of unknown function (DUF3685): LOC107759167, LOC107759885, LOC107760277, LOC107760287, LOC107761091, LOC107761396, LOC107765529, LOC107766651, LOC107769896, LOC107777328, LOC107777965, LOC107779359, LOC107779880, LOC107781472, LOC107783651, LOC107786228, LOC107787647, LOC107791053, LOC107794315, LOC107794857, LOC107795232, LOC107795288, LOC107796051, LOC107796010, LOC107796401, LOC107797586, LOC107798586, LOC107804457, LOC107812270, LOC107812709, LOC107815875, LOC107815964, LOC107817010, LOC107816982, LOC107817113, LOC107817823, LOC107818485, LOC107819949, LOC107820359, LOC107822718, LOC107822878, LOC107823406, LOC107826929, LOC107827380, LOC107828060, LOC107828805, LOC107829167, LOC107829543, LOC107829794, LOC107830495
Mostly uncharacterized, incl. Uncharacterised conserved protein UCP031088, alpha/beta hydrolase, At1g15070, and Protein FAM32A: LOC107765529, LOC107769896, LOC107777965, LOC107779359, LOC107779880, LOC107783651, LOC107786228, LOC107794857, LOC107795232, LOC107795288, LOC107796010, LOC107796401, LOC107797586, LOC107798586, LOC107804457, LOC107812270, LOC107812709, LOC107816982, LOC107817113, LOC107820359, LOC107822718, LOC107823406, LOC107827380, LOC107828060, LOC107828805, LOC107829794
Mixed, incl. Uncharacterised conserved protein UCP031088, alpha/beta hydrolase, At1g15070, and Protein FAM32A: LOC107765529, LOC107769896, LOC107779359, LOC107783651, LOC107786228, LOC107794857, LOC107795232, LOC107795288, LOC107796010, LOC107796401, LOC107797586, LOC107798586, LOC107804457, LOC107812270, LOC107812709, LOC107816982, LOC107820359, LOC107823406, LOC107827380, LOC107828060, LOC107829794
Mixed, incl. Protein FAM32A, and Uncharacterised conserved protein UCP031088, alpha/beta hydrolase, At1g15070: LOC107765529, LOC107769896, LOC107779359, LOC107783651, LOC107786228, LOC107794857, LOC107795232, LOC107795288, LOC107796010, LOC107798586, LOC107812270, LOC107812709, LOC107816982, LOC107827380, LOC107828060, LOC107829794
Mixed, incl. Protein FAM32A, and Uncharacterised conserved protein UCP031088, alpha/beta hydrolase, At1g15070: LOC107765529, LOC107769896, LOC107786228, LOC107795232, LOC107795288, LOC107796010, LOC107798586, LOC107812270, LOC107816982, LOC107829794
Mixed, incl. Protein FAM32A, and Uncharacterised conserved protein UCP031088, alpha/beta hydrolase, At1g15070: LOC107786228, LOC107795232, LOC107795288, LOC107798586, LOC107812270
Mixed, incl. Calcium sensing receptor, plant, and ERCC4 domain: LOC107779359, LOC107783651, LOC107794857, LOC107812709, LOC107827380, LOC107828060
Mixed, incl. Rhodanese-like domain-containing protein STR4-like, and Uncharacterised conserved protein UCP031088, alpha/beta hydrolase, At1g15070: LOC107796401, LOC107797586, LOC107804457, LOC107820359, LOC107823406
